# Phenylalanine, tyrosine and tryptophan biosynthesis - Peribacillus sedimenti
KEGG pathway pesi00400
Organism: Peribacillus sedimenti (Prokaryotes > Bacteria > Bacilli > Peribacillus)
Projected from a reference pathway through KEGG orthologs, so not all of it need apply to this organism.
Only part of this genome's gene assignments is listed here.
Class: Metabolism > Amino acid metabolism

[Shikimate pathway, phosphoenolpyruvate + erythrose-4P => chorismate (module M00022, complete in this genome)]
1) Phosphoenolpyruvate + D-Erythrose 4-phosphate => 2-Dehydro-3-deoxy-D-arabino-heptonate 7-phosphate. Reaction R01826.
2) 2-Dehydro-3-deoxy-D-arabino-heptonate 7-phosphate => 3-Dehydroquinate. 2-Dehydro-3-deoxy-D-arabino-heptonate 7-phosphate <=> 3-Dehydroquinate + Orthophosphate (R03083, EC 4.2.3.4). Catalysed by 3-dehydroquinate synthase: aroB (V1500_18060).
3) 3-Dehydroquinate <=> 3-Dehydroshikimate. 3-Dehydroquinate <=> 3-Dehydroshikimate + H2O (R03084, EC 4.2.1.10). Catalysed by 3-dehydroquinate dehydratase II: aroQ (V1500_18800).
4) 3-Dehydroshikimate <=> Shikimate. Shikimate + NADP+ <=> 3-Dehydroshikimate + NADPH + H+ (R02413, EC 1.1.1.25). Catalysed by shikimate dehydrogenase: aroE (V1500_19375).
5) Shikimate => Shikimate 3-phosphate. Reaction R02412.
6) Shikimate 3-phosphate <=> 5-O-(1-Carboxyvinyl)-3-phosphoshikimate. Phosphoenolpyruvate + Shikimate 3-phosphate <=> Orthophosphate + 5-O-(1-Carboxyvinyl)-3-phosphoshikimate (R03460, EC 2.5.1.19). Catalysed by 3-phosphoshikimate 1-carboxyvinyltransferase: aroA (V1500_18040).
7) 5-O-(1-Carboxyvinyl)-3-phosphoshikimate => Chorismate. 5-O-(1-Carboxyvinyl)-3-phosphoshikimate <=> Chorismate + Orthophosphate (R01714, EC 4.2.3.5). Catalysed by chorismate synthase: aroC (V1500_18065).

[Tryptophan biosynthesis, chorismate => tryptophan (module M00023, complete in this genome)]
1) Chorismate => Anthranilate. Chorismate + Ammonia <=> Anthranilate + Pyruvate + H2O (R00985, EC 4.1.3.27). Catalysed by anthranilate synthase component I: trpE (V1500_09280). Alternatively: Chorismate + L-Glutamine <=> Anthranilate + Pyruvate + L-Glutamate (R00986, EC 4.1.3.27). Catalysed by anthranilate synthase component I: trpE.
2) Anthranilate <=> N-(5-Phospho-D-ribosyl)anthranilate. Reaction R01073.
3) N-(5-Phospho-D-ribosyl)anthranilate <=> 1-(2-Carboxyphenylamino)-1-deoxy-D-ribulose 5-phosphate. Reaction R03509.
4) 1-(2-Carboxyphenylamino)-1-deoxy-D-ribulose 5-phosphate <=> Indoleglycerol phosphate. Reaction R03508.
5) Indoleglycerol phosphate <=> L-Tryptophan. L-Serine + Indoleglycerol phosphate <=> L-Tryptophan + D-Glyceraldehyde 3-phosphate + H2O (R02722, EC 4.2.1.20). Catalysed by tryptophan synthase alpha chain: trpA (V1500_09310).

[Phenylalanine biosynthesis, chorismate => phenylpyruvate => phenylalanine (module M00024, partly present)]
1) Chorismate <=> Prephenate (R01715, EC 5.4.99.5). Catalysed by chorismate mutase: aroH (V1500_18055).
2) Prephenate => Phenylpyruvate. Prephenate <=> Phenylpyruvate + H2O + CO2 (R01373, EC 4.2.1.51). Catalysed by prephenate dehydratase: pheA (V1500_19725).
3) Phenylpyruvate <=> L-Phenylalanine. L-Phenylalanine + 2-Oxoglutarate <=> Phenylpyruvate + L-Glutamate (R00694, EC 2.6.1.1, 2.6.1.9). Catalysed by aspartate aminotransferase: V1500_17915; histidinol-phosphate aminotransferase: hisC (V1500_18050).

[Further reactions]
3-(4-Hydroxyphenyl)pyruvate <=> L-Tyrosine. L-Tyrosine + 2-Oxoglutarate <=> 3-(4-Hydroxyphenyl)pyruvate + L-Glutamate (R00734, EC 2.6.1.1, 2.6.1.9). Catalysed by aspartate aminotransferase: V1500_17915; histidinol-phosphate aminotransferase: hisC.
L-Arogenate => L-Phenylalanine. L-Arogenate <=> L-Phenylalanine + H2O + CO2 (R00691, EC 4.2.1.51). Catalysed by prephenate dehydratase: pheA.
Indoleglycerol phosphate <=> Indole. Indoleglycerol phosphate <=> Indole + D-Glyceraldehyde 3-phosphate (R02340, EC 4.2.1.20). Catalysed by tryptophan synthase alpha chain: trpA.
Indole => L-Tryptophan. L-Serine + Indole <=> L-Tryptophan + H2O (R00674, EC 4.2.1.20). Catalysed by tryptophan synthase alpha chain: trpA.

[Modules complete in this genome]
Shikimate pathway, phosphoenolpyruvate + erythrose-4P => chorismate (M00022)
Tryptophan biosynthesis, chorismate => tryptophan (M00023)
